One subsystem of Path2Models BMID000000142098, a genome-scale metabolic model of Mycobacterium liflandii (strain 128FXT): 6 reactions and 8 genes.
The model assigns no subsystems; reactions are grouped by the KEGG pathway of their KEGG reaction, so a group may be only a fragment of its pathway. Arrows are two-way because the pipeline did not curate directions.

1. trans-1,3-Dichloropropene chlorohydrolase, EC 3.8.1.5
   H2O + (E)-1,3-dichloropropene ⇌ H(+) + Cl(-) + 3-chloroprop-2-en-1-ol  (intracellular)
   Genes: MULP_00098 or MULP_04277

2. trans-3-Chloro-2-propene-1-ol:NAD+ oxidoreductase, EC 1.1.1.1
   H(+) + NADH(2-) + trans-3-Chloroallyl aldehyde ⇌ 3-chloroprop-2-en-1-ol + NAD(+)  (intracellular)
   Genes: MULP_00112 or MULP_02492 or MULP_04274 or MULP_05152 or MULP_05179

3. cis-3-chloro-2-propene-1-ol:NAD+ oxidoreductase, EC 1.1.1.1
   H(+) + NADH(2-) + cis-3-Chloroallyl aldehyde ⇌ cis-3-chloroprop-2-en-1-ol + NAD(+)  (intracellular)
   Genes: MULP_00112 or MULP_02492 or MULP_04274 or MULP_05152 or MULP_05179

4. cis-1,3-Dichloropropene chlorohydrolase, EC 3.8.1.5
   H2O + (Z)-1,3-dichloropropene ⇌ H(+) + Cl(-) + cis-3-chloroprop-2-en-1-ol  (intracellular)
   Genes: MULP_00098 or MULP_04277

5. Chloroacetic acid halidohydrolase, EC 3.8.1.10, 3.8.1.2, 3.8.1.3, 3.8.1.9
   H(+) + glycolate + Cl(-) ⇌ chloroacetate + H2O  (intracellular)
   Genes: MULP_03641

6. 1,2-Dichloroethane halidohydrolase, EC 3.8.1.5
   H2O + 1,2-dichloroethane ⇌ H(+) + 2-chloroethanol + Cl(-)  (intracellular)
   Genes: MULP_00098 or MULP_04277

Genes: MULP_03641, MULP_00098, MULP_04277, MULP_00112, MULP_02492, MULP_04274, MULP_05152, MULP_05179

Subsystem: Chloroalkane and chloroalkene degradation